# Polyketide sugar unit biosynthesis - Thermochromatium tepidum
KEGG pathway ttp00523
Organism: Thermochromatium tepidum (Prokaryotes > Bacteria > other Gammaproteobacteria > Thermochromatium)
Derived from the reference map by orthology, which does not show that the pathway is active here.
Class: Metabolism > Metabolism of terpenoids and polyketides

dTDP-L-Rha biosynthesis, Glc-1P => dTDP-L-Rha (module M00793, complete in this genome)
1. D-Glucose 1-phosphate => dTDP-glucose. dTTP + D-Glucose 1-phosphate <=> Diphosphate + dTDP-glucose (R02328, EC 2.7.7.24). Catalysed by glucose-1-phosphate thymidylyltransferase: rfbA (E6P07_11555).
2. dTDP-glucose => dTDP-4-oxo-6-deoxy-D-glucose. dTDP-glucose <=> dTDP-4-oxo-6-deoxy-D-glucose + H2O (R06513, EC 4.2.1.46). Catalysed by dTDP-glucose 4,6-dehydratase: rfbB (E6P07_11550).
3. dTDP-4-oxo-6-deoxy-D-glucose <=> dTDP-4-dehydro-beta-L-rhamnose (R06514, EC 5.1.3.13). Catalysed by dTDP-4-dehydrorhamnose 3,5-epimerase: E6P07_11350, rfbC (E6P07_11560).
4. dTDP-4-dehydro-beta-L-rhamnose => dTDP-L-rhamnose. dTDP-L-rhamnose + NADP+ <=> dTDP-4-dehydro-beta-L-rhamnose + NADPH + H+ (R02777, EC 1.1.1.133). Catalysed by dTDP-4-dehydrorhamnose reductase: rfbD (E6P07_11565).

Modules complete in this genome
* dTDP-L-Rha biosynthesis, Glc-1P => dTDP-L-Rha (M00793)
